# protein > assembly and cofactor ligation;redox > thioredoxin

Organism: Chlamydomonas reinhardtii
Source: MapMan bin assignment (MapMan 3, JGI v5.5)

Genes assigned to this bin (1):
- CHLRE_17g702150v5 (uncharacterized protein)

Parent bin: protein > assembly and cofactor ligation;redox
